A KEGG organism pathway
Organism: Serratia nematodiphila (Prokaryotes > Bacteria > Enterobacteria > Serratia)
Genes are placed on KEGG's reference pathway by orthology. The organism may not use every step.

## Reaction sequence 1
(1) L-Glutamate => gamma-L-Glutamyl-L-cysteine. ATP + L-Glutamate + L-Cysteine <=> ADP + Orthophosphate + gamma-L-Glutamyl-L-cysteine (R00894, EC 6.3.2.2). Catalysed by glutamate---cysteine ligase: gshA (NLX84_03920); glutamate---cysteine ligase / carboxylate-amine ligase: NLX84_15380.
(2) gamma-L-Glutamyl-L-cysteine => Glutathione. ATP + gamma-L-Glutamyl-L-cysteine + Glycine <=> ADP + Orthophosphate + Glutathione (R00497, EC 6.3.2.3). Catalysed by glutathione synthase: gshB (NLX84_20970).

## Further reactions
- 5-Oxoproline => L-Glutamate. ATP + 5-Oxoproline + 2 H2O <=> ADP + Orthophosphate + L-Glutamate (R00251, EC 3.5.2.9). Catalysed by 5-oxoprolinase (ATP-hydrolysing) subunit A: pxpA (NLX84_06070); 5-oxoprolinase (ATP-hydrolysing) subunit B: pxpB (NLX84_06060); 5-oxoprolinase (ATP-hydrolysing) subunit C: NLX84_06065.
- NADPH + Glutathione disulfide => NADP+ + Glutathione. 2 Glutathione + NADP+ <=> Glutathione disulfide + NADPH + H+ (R00115, EC 1.8.1.7). Catalysed by glutathione reductase (NADPH): gorA (NLX84_23940).
- Glutathione => Glutathione disulfide. Hydrogen peroxide + 2 Glutathione <=> Glutathione disulfide + 2 H2O (R00274, EC 1.11.1.9). Catalysed by glutathione peroxidase: NLX84_10975, NLX84_11070.
- Glutathione => Cys-Gly + L-Glutamate. Glutathione + H2O <=> Cys-Gly + L-Glutamate (R00494, EC 3.4.19.13). Catalysed by gamma-glutamyltranspeptidase / glutathione hydrolase: ggt (NLX84_04920), ggt (NLX84_12575).
- Cys-Gly => Glycine + L-Cysteine. Cys-Gly + H2O <=> L-Cysteine + Glycine (R00899, EC 3.4.11.1, 3.4.11.2, 3.4.11.23, 3.4.13.-). Catalysed by leucyl aminopeptidase: pepA (NLX84_02270); aminopeptidase N: pepN (NLX84_08640); dipeptidase D: pepD (NLX84_04290); PepB aminopeptidase: pepB (NLX84_18685).
- Glutathione + L-Amino acid => (5-L-Glutamyl)-L-amino acid + Cys-Gly. Glutathione + L-Amino acid <=> Cys-Gly + (5-L-Glutamyl)-L-amino acid (R01262, EC 2.3.2.2). Catalysed by gamma-glutamyltranspeptidase / glutathione hydrolase: ggt.
- RX + Glutathione => R-S-Glutathione. RX + Glutathione <=> Halide + R-S-Glutathione (R03522, EC 2.5.1.18). Catalysed by glutathione S-transferase: NLX84_07115, NLX84_08080, gstA (NLX84_08425), gstA (NLX84_11345), NLX84_15610, yfcF (NLX84_21855), NLX84_22535.
- R-S-Glutathione => R-S-Cysteinylglycine + L-Glutamate. R-S-Glutathione + H2O <=> R-S-Cysteinylglycine + L-Glutamate (R03916, EC 2.3.2.2). Catalysed by gamma-glutamyltranspeptidase / glutathione hydrolase: ggt.
- R-S-Cysteinylglycine => S-Substituted L-cysteine + Glycine. R-S-Cysteinylglycine + H2O <=> S-Substituted L-cysteine + Glycine (R04951, EC 3.4.11.1, 3.4.11.2, 3.4.11.23, 3.4.13.-). Catalysed by leucyl aminopeptidase: pepA; aminopeptidase N: pepN; dipeptidase D: pepD; PepB aminopeptidase: pepB.
- Glutathione <=> Cys-Gly + 5-Oxoproline (R11861, EC 4.3.2.7). Catalysed by glutathione-specific gamma-glutamylcyclotransferase: NLX84_14675.
- Glutathione => Glutathione disulfide. 2 Glutathione + ROOH <=> Glutathione disulfide + H2O + ROH (R12578, EC 1.11.1.27). Catalysed by glutathione-dependent peroxiredoxin: NLX84_24200.
- NADP+ => NADPH. Isocitrate + NADP+ <=> 2-Oxoglutarate + CO2 + NADPH + H+ (R00267, EC 1.1.1.42). Catalysed by isocitrate dehydrogenase: icd (NLX84_10360).
- NADP+ => NADPH. 6-Phospho-D-gluconate + NADP+ <=> D-Ribulose 5-phosphate + CO2 + NADPH + H+ (R01528, EC 1.1.1.44). Catalysed by 6-phosphogluconate dehydrogenase: gndA (NLX84_07990).
- NADP+ => NADPH. beta-D-Glucose 6-phosphate + NADP+ <=> D-Glucono-1,5-lactone 6-phosphate + NADPH + H+ (R02736, EC 1.1.1.363, 1.1.1.49). Catalysed by glucose-6-phosphate 1-dehydrogenase: zwf (NLX84_14005).
- L-Ornithine => Putrescine. L-Ornithine <=> Putrescine + CO2 (R00670, EC 4.1.1.17). Catalysed by ornithine decarboxylase: speF (NLX84_02060), speF (NLX84_21060).

## Compounds on the reference map, across all species
NADPH; NADP+; Acetyl-CoA; L-Glutamate; Glycine; Glutathione; Ascorbate; L-Ornithine; L-Cysteine; Glutathione disulfide; Putrescine; L-Amino acid; Spermidine; gamma-L-Glutamyl-L-cysteine; Spermine; RX; Cys-Gly; Cadaverine; 5-Oxoproline; Trypanothione; R-S-Glutathione; Trypanothione disulfide; Bis-gamma-glutamylcystine; (5-L-Glutamyl)-L-amino acid; Dehydroascorbate; S-Substituted L-cysteine; S-Substituted N-acetyl-L-cysteine; R-S-Cysteinylglycine; Glutathionylspermidine; Glutathionylspermine; Bis(glutathionyl)spermine; Bis(glutathionyl)spermine disulfide; Aminopropylcadaverine; Glutathionylaminopropylcadaverine; Homotrypanothione; Homotrypanothione disulfide; Tryparedoxin; Tryparedoxin disulfide

This pathway is Glutathione metabolism - Serratia nematodiphila.
KEGG pathway snem00480
Class: Metabolism > Metabolism of other amino acids

## Modules complete in this genome
- Glutathione biosynthesis, glutamate => glutathione (M00118)

## Related pathways
- Arginine biosynthesis; Alanine, aspartate and glutamate metabolism; Cysteine and methionine metabolism; Taurine and hypotaurine metabolism; Cyanoamino acid metabolism
